L-valine biosynthesis in Tissierella creatinophila DSM 6911

Class: Amino-acid biosynthesis. Proteins placed by automatic annotation (unreviewed entries).

Sub-pathway: L-valine from pyruvate
Step 1 of 4: acetolactate synthase (EC 2.2.1.6). Genes: ilvB (TICRE_14480, A0A1U7M5R3), ilvH (TICRE_14490, A0A1U7M632)
  2 pyruvate + H(+) = (2S)-2-acetolactate + CO2 [RHEA:25249]
Step 2 of 4: ketol-acid reductoisomerase (NADP(+)) (EC 1.1.1.86); ketol-acid reductoisomerase [NAD(P)(+)] (EC 1.1.1.383). Genes: ilvC (TICRE_14500, A0A1U7M603)
  (2R)-2,3-dihydroxy-3-methylbutanoate + NADP(+) = (2S)-2-acetolactate + NADPH + H(+) [RHEA:22068]
  (2R,3R)-2,3-dihydroxy-3-methylpentanoate + NADP(+) = (S)-2-ethyl-2-hydroxy-3-oxobutanoate + NADPH + H(+) [RHEA:13493]
Step 3 of 4: dihydroxy-acid dehydratase (EC 4.2.1.9). Genes: ilvD (TICRE_14510, A0A1U7M5X0)
  (2R,3R)-2,3-dihydroxy-3-methylpentanoate = (S)-3-methyl-2-oxopentanoate + H2O [RHEA:27694]
  (2R)-2,3-dihydroxy-3-methylbutanoate = 3-methyl-2-oxobutanoate + H2O [RHEA:24809]
